Organism: Marinitenerispora sediminis. Proteins placed by automatic annotation (unreviewed entries).

Sub-pathway: phenylpyruvate from prephenate
Step 1 of 1: prephenate dehydratase (EC 4.2.1.51). Genes: pheA (DEF24_21040, A0A368T111)
  prephenate + H(+) = 3-phenylpyruvate + CO2 + H2O [RHEA:21648]

Pathway: L-phenylalanine biosynthesis (amino-acid biosynthesis) in Marinitenerispora sediminis.
